L-proline degradation into L-glutamate in Thinocorus orbignyianus

Class: Amino-acid degradation. Proteins placed by automatic annotation (unreviewed entries).

Sub-pathway: L-glutamate from L-proline
Step 2 of 2: L-glutamate gamma-semialdehyde dehydrogenase (EC 1.2.1.88). Genes: Aldh4a1 (THIORB_R05718, A0A7L1XNA7)
  L-glutamate 5-semialdehyde + NAD(+) + H2O = L-glutamate + NADH + 2 H(+) [RHEA:30235]
